Organism: Stenotrophomonas daejeonensis. Proteins placed by automatic annotation (unreviewed entries).

Sub-pathway: glycine from L-threonine
Step 1 of 2: L-threonine 3-dehydrogenase (EC 1.1.1.103). Genes: tdh (ABB34_01455, A0A0R0E2N2)
  L-threonine + NAD(+) = (2S)-2-amino-3-oxobutanoate + NADH + H(+) [RHEA:13161]
Step 2 of 2: glycine C-acetyltransferase (EC 2.3.1.29). Genes: kbl (ABB34_01420, A0A0R0E2S3)
  glycine + acetyl-CoA = (2S)-2-amino-3-oxobutanoate + CoA [RHEA:20736]

Pathway: L-threonine degradation via oxydo-reductase pathway (amino-acid degradation) in Stenotrophomonas daejeonensis.
